# Protein homeostasis > ubiquitin-proteasome system > N-degron pathways > Arg/N-degron pathway > N-terminal modification > cysteine oxidase (PCO)

Organism: Vanilla planifolia
Source: MapMan bin assignment (PLAZA 5.0)

Genes assigned to this bin (4):
HPP92_009727, HPP92_017661, HPP92_021644, HPP92_021766

Identifier: 19.2.1.2.1.1
Parent bin: Protein homeostasis > ubiquitin-proteasome system > N-degron pathways > Arg/N-degron pathway > N-terminal modification
